EMBL GEMs Polycyclovorans algicola TG408: Glycolysis / Gluconeogenesis
Organism: Polycyclovorans algicola TG408
15 reactions and 19 genes.
The model file names no subsystems; reactions are grouped by the subsystem or pathway that their identifiers have in BiGG, VMH, KEGG or MetaCyc, so a group may be only a fragment of its pathway.

reaction | equation | compartment | EC | gene rule | PMID
Alcohol dehydrogenase (ethanol, NADP) | Ethanol + NADP+ <-> Acetaldehyde + H+ + NADPH | cytosol | 1.1.1.1, 1.1.1.184, 1.1.1.2 | WP_029890320.1 | -
Enolase | D-Glycerate 2-phosphate <-> H2O + Phosphoenolpyruvate | cytosol | 4.2.1.11 | WP_029891541.1 | -
Pyruvate kinase | ADP + H+ + Phosphoenolpyruvate -> ATP + Pyruvate | cytosol | 2.7.1.40 | WP_029888842.1 or WP_029890313.1 | -
L-lactate dehydrogenase | L-Lactate + NAD+ <-> H+ + NADH + Pyruvate | cytosol | 1.1.1.27 | - | -
Pyruvate dehydrogenase | CoA + NAD+ + Pyruvate -> Acetyl-CoA + CO2 + NADH | cytosol | 2.3.1.12 | WP_029890443.1 and WP_029891118.1 and WP_029891119.1 | -
Phosphoenolpyruvate synthase | ATP + H2O + Pyruvate -> AMP + 2 H+ + Phosphoenolpyruvate + Phosphate | cytosol | 2.7.9.2 | WP_029889849.1 or WP_052378780.1 | -
Hexokinase (D-glucose:ATP) | ATP + D-Glucose -> ADP + D-Glucose 6-phosphate + H+ | cytosol | 2.7.1.2 | WP_029889273.1 | -
Glucose-6-phosphate isomerase | D-Glucose 6-phosphate <-> D-Fructose 6-phosphate | cytosol | 5.3.1.9 | WP_043110282.1 | -
Phosphofructokinase (ppi-dependent | D-Fructose 6-phosphate + Diphosphate -> D-Fructose 1,6-bisphosphate + H+ + Phosphate | cytosol | 2.7.1.90 | - | -
Fructose-bisphosphatase | D-Fructose 1,6-bisphosphate + H2O -> D-Fructose 6-phosphate + Phosphate | cytosol | 3.1.3.11 | WP_029888630.1 or WP_029889042.1 | -
PEPCK re | GTP + Oxaloacetate -> CO2 + GDP + Phosphoenolpyruvate | cytosol | 4.1.1.32 | WP_029890041.1 | -
Phosphoglycerate mutase | D-Glycerate 2-phosphate <-> 3-Phospho-D-glycerate | cytosol | 5.4.2.12 | WP_029889502.1 or WP_029891240.1 | -
Phosphoglycerate kinase | 3-Phospho-D-glycerate + ATP <-> 3-Phospho-D-glyceroyl phosphate + ADP | cytosol | 2.7.2.3 | WP_029889663.1 | -
Glyceraldehyde-3-phosphate dehydrogenase | Glyceraldehyde 3-phosphate + NAD+ + Phosphate <-> 3-Phospho-D-glyceroyl phosphate + H+ + NADH | cytosol | 1.2.1.59 | WP_029889662.1 | -
Triose-phosphate isomerase | Dihydroxyacetone phosphate <-> Glyceraldehyde 3-phosphate | cytosol | 5.3.1.1 | WP_029891503.1 | -

Genes: WP_029890320.1, WP_029891541.1, WP_029888630.1, WP_029889042.1, WP_029889662.1, WP_029889273.1, WP_029890443.1, WP_029891118.1, WP_029891119.1, WP_029890041.1, WP_043110282.1, WP_029889663.1, WP_029889502.1, WP_029891240.1, WP_029889849.1, WP_052378780.1, WP_029888842.1, WP_029890313.1, WP_029891503.1